Arginine biosynthesis in Iamia majanohamensis DSM 19957

Genome GCF_028532485.1 (Actinomycetota); 12 of 12 orthologous groups present.

- ArgA, N-acetylglutamate synthase (COG1246; EC 2.3.1.1): PO878_RS05560 (WP_272737708.1, 133 aa), PO878_RS12725 (WP_272734885.1, 194 aa)
- ArgJ, Glutamate N-acetyltransferase (ornithine transacetylase) (COG1364; EC 2.3.1.1;EC 2.3.1.35): PO878_RS11455 (WP_272734639.1, 389 aa)
- ArgB, N-acetylglutamate kinase (COG0548; EC 2.7.2.8): PO878_RS11445 (WP_272734637.1, 302 aa)
- ArgC, N-acetyl-gamma-glutamylphosphate reductase (COG0002; EC 1.2.1.38): PO878_RS11460 (WP_272734640.1, 344 aa)
- ArgD, Acetylornithine aminotransferase (COG0160; EC 2.6.1.11): PO878_RS02750 (WP_272737161.1, 421 aa), PO878_RS21285 (WP_272736550.1, 430 aa)
- ArgD, Acetylornithine aminotransferase (COG4992; EC 2.6.1.11;EC 2.6.1.17): PO878_RS11440 (WP_272734636.1, 398 aa)
- ArgE, Acetylornithine deacetylase (COG0624; EC 3.5.1.16): PO878_RS02830 (WP_272737177.1, 423 aa), PO878_RS06165 (WP_272737828.1, 472 aa), PO878_RS12670 (WP_272734874.1, 352 aa), PO878_RS13285 (WP_272734995.1, 449 aa)
- CarA, Carbamoylphosphate synthase small subunit (COG0505; EC 6.3.5.5): PO878_RS11675 (WP_272734682.1, 371 aa)
- CarB, Carbamoylphosphate synthase large subunit (COG0458; EC 6.3.5.5): PO878_RS11670 (WP_272734681.1, 1125 aa), PO878_RS11785 (WP_272734704.1, 340 aa), PO878_RS16460 (WP_272735619.1, 435 aa)
- ArgF, Ornithine carbamoyltransferase (COG0078; EC 2.1.3.3): PO878_RS11435 (WP_272734635.1, 309 aa)
- ArgG, Argininosuccinate synthase (COG0137; EC 6.3.4.5): PO878_RS11425 (WP_272734633.1, 400 aa)
- ArgH, Argininosuccinate lyase (COG0165; EC 4.3.2.1): PO878_RS11420 (WP_272734632.1, 470 aa)
